Ligand: ANGPTL7
Organism: Bos taurus
Protein name: Angiopoietin-related protein 7

Receptors in cell-cell communication lists:
- LAIR1: listed by ConnectomeDB2025; inferred from the human pair; PMID 22660330